EMBL GEMs Paenibacillus glucanolyticus 5162: Amino Acid Metabolism
Organism: Paenibacillus glucanolyticus 5162
7 reactions and 5 genes.
The model file names no subsystems; reactions are grouped by the subsystem or pathway that their identifiers have in BiGG, VMH, KEGG or MetaCyc, so a group may be only a fragment of its pathway.

1. L-alanine dehydrogenase (ALAD_L), EC 1.4.1.1
   L-Alanine + H2O + NAD+ → H+ + NADH + Ammonium + Pyruvate  (cytosol)
   Genes: ald [WP_006208647_1]

2. Citramalate synthase (CITMS)
   Acetyl-CoA + H2O + Pyruvate → CoA + H+ + Citramalate  (cytosol)
   Genes: WP_036641585.1

3. Citramalate dehydratase (CITCIa)
   Citramalate ⇌ H2O + Citraconate  (cytosol)

4. 3-methylmalate hydratase (CITCIb), EC 4.2.1.35
   H2O + Citraconate ⇌ D-erythro-3-Methylmalate  (cytosol)

5. 3-methylmalate dehydrogenase (3MMD), EC 1.1.1
   NAD+ + D-erythro-3-Methylmalate → H+ + NADH + 2-methyl-3-oxosuccinate  (cytosol)
   Genes: WP_036639709.1

6. 2-methyl-3-oxosuccinate decarboxylation (MOSDC), EC 4.1.1.3
   H+ + 2-methyl-3-oxosuccinate → 2-Oxobutanoate + CO2  (cytosol)
   Genes: none (spontaneous)

7. Ornithine transacetylase (ORNTAC), EC 2.3.1.35
   N2-Acetyl-L-ornithine + L-Glutamate ⇌ N-Acetyl-L-glutamate + Ornithine  (cytosol)
   Genes: WP_036639901.1 or WP_081742687.1

Genes: WP_036639709.1, ald, WP_036641585.1, WP_036639901.1, WP_081742687.1